Organism: Martinezella jaguaris. Proteins placed by automatic annotation (unreviewed entries).

Member: glycine hydroxymethyltransferase (EC 2.1.2.1); D-alanine 2-hydroxymethyltransferase (EC 2.1.2.7). Genes: glyA (CCGE525_07700, A0A387FUB7)
  (6R)-5,10-methylene-5,6,7,8-tetrahydrofolate + glycine + H2O = (6S)-5,6,7,8-tetrahydrofolate + L-serine [RHEA:15481]
  (6R)-5,10-methylene-5,6,7,8-tetrahydrofolate + D-alanine + H2O = 2-methylserine + (6S)-5,6,7,8-tetrahydrofolate [RHEA:10064]
Member: methylenetetrahydrofolate reductase (NADH) (EC 1.5.1.54); methylenetetrahydrofolate reductase [NAD(P)H] (EC 1.5.1.20). Genes: CCGE525_12175 (A0A387FM06), metF (CCGE525_13015, A0A387FX38)
  (6S)-5-methyl-5,6,7,8-tetrahydrofolate + NAD(+) = (6R)-5,10-methylene-5,6,7,8-tetrahydrofolate + NADH + H(+) [RHEA:19821]
Member: formate--tetrahydrofolate ligase (EC 6.3.4.3). Genes: fhs (CCGE525_14190, A0A387FVD7)
  (6S)-5,6,7,8-tetrahydrofolate + formate + ATP = (6R)-10-formyltetrahydrofolate + ADP + phosphate [RHEA:20221]
Member: methylenetetrahydrofolate dehydrogenase (NADP(+)) (EC 1.5.1.5); methenyltetrahydrofolate cyclohydrolase (EC 3.5.4.9). Genes: folD (CCGE525_22855, A0A387FQU6), folD (CCGE525_36005, A0A387G7M1)
  (6R)-5,10-methylene-5,6,7,8-tetrahydrofolate + NADP(+) = (6R)-5,10-methenyltetrahydrofolate + NADPH [RHEA:22812]
  (6R)-5,10-methenyltetrahydrofolate + H2O = (6R)-10-formyltetrahydrofolate + H(+) [RHEA:23700]
Member: methenyltetrahydrofolate cyclohydrolase (EC 3.5.4.9); methylenetetrahydrofolate dehydrogenase (NADP(+)) (EC 1.5.1.5). Genes: folD (CCGE525_04325, A0A387FFZ8)
  (6R)-5,10-methenyltetrahydrofolate + H2O = (6R)-10-formyltetrahydrofolate + H(+) [RHEA:23700]
  (6R)-5,10-methylene-5,6,7,8-tetrahydrofolate + NADP(+) = (6R)-5,10-methenyltetrahydrofolate + NADPH [RHEA:22812]

Pathway: tetrahydrofolate interconversion (one-carbon metabolism) in Martinezella jaguaris.
